Organism: Allostigmatella aurantiaca. Proteins placed by automatic annotation (unreviewed entries).

Sub-pathway: 1,4-dihydroxy-2-naphthoate from chorismate
Step 2 of 7: 2-succinyl-5-enolpyruvyl-6-hydroxy-3-cyclohexene-1-carboxylic-acid synthase (EC 2.2.1.9). Genes: menD (SAMN05444354_12949, A0A1H8DE15)
  isochorismate + 2-oxoglutarate + H(+) = 5-enolpyruvoyl-6-hydroxy-2-succinyl-cyclohex-3-ene-1-carboxylate + CO2 [RHEA:25593]
Step 3 of 7: 2-succinyl-6-hydroxy-2,4-cyclohexadiene-1-carboxylate synthase (EC 4.2.99.20). Genes: menH (SAMN05444354_12950, A0A1H8DFF9)
  5-enolpyruvoyl-6-hydroxy-2-succinyl-cyclohex-3-ene-1-carboxylate = (1R,6R)-6-hydroxy-2-succinyl-cyclohexa-2,4-diene-1-carboxylate + pyruvate [RHEA:25597]
Step 4 of 7: o-succinylbenzoate synthase (EC 4.2.1.113). Genes: menC (SAMN05444354_12952, A0A1H8DFM5)
  (1R,6R)-6-hydroxy-2-succinyl-cyclohexa-2,4-diene-1-carboxylate = 2-succinylbenzoate + H2O [RHEA:10196]
Step 6 of 7: 1,4-dihydroxy-2-naphthoyl-CoA synthase (EC 4.1.3.36). Genes: menB (SAMN05444354_109182, A0A1H7TVM1)
  2-succinylbenzoyl-CoA + H(+) = 1,4-dihydroxy-2-naphthoyl-CoA + H2O [RHEA:26562]

Pathway: 1,4-dihydroxy-2-naphthoate biosynthesis (quinol/quinone metabolism) in Allostigmatella aurantiaca.
